# Protein biosynthesis > organelle machinery > mitochondrial ribosome > large ribosomal subunit proteome > component mtRPL14

Organism: Vaccinium macrocarpon
Source: MapMan bin assignment (PLAZA 5.0)

Genes assigned to this bin (1):
- vmacro20058

Identifier: 17.7.1.1.13
Parent bin: Protein biosynthesis > organelle machinery > mitochondrial ribosome > large ribosomal subunit proteome
